L-leucine biosynthesis in Flavobacterium araucananum

Class: Amino-acid biosynthesis. Proteins placed by automatic annotation (unreviewed entries).

Sub-pathway: L-leucine from 3-methyl-2-oxobutanoate
Step 2 of 4: 3-isopropylmalate dehydratase (EC 4.2.1.33). Genes: B0A64_01065 (A0A227PJ10), leuC (B0A64_01070, A0A227PK13)
  (2R,3S)-3-isopropylmalate = (2S)-2-isopropylmalate [RHEA:32287]
Step 3 of 4: 3-isopropylmalate dehydrogenase (EC 1.1.1.85). Genes: leuB (B0A64_08625, A0A227PAE3), leuB (B0A64_01055, A0A227PHS5)
  (2R,3S)-3-isopropylmalate + NAD(+) = 4-methyl-2-oxopentanoate + CO2 + NADH [RHEA:32271]
